Organism: Mycolicibacterium holsaticum. Proteins placed by automatic annotation (unreviewed entries).

Sub-pathway: FMN from riboflavin (ATP route)
Step 1 of 1: riboflavin kinase (EC 2.7.1.26); FAD synthase (EC 2.7.7.2). Genes: BHQ17_20785 (A0A1E3R8Z1)
  riboflavin + ATP = FMN + ADP + H(+) [RHEA:14357]
  FMN + ATP + H(+) = FAD + diphosphate [RHEA:17237]

Pathway: FMN biosynthesis (cofactor biosynthesis) in Mycolicibacterium holsaticum.
